Organism: Erysipelothrix rhusiopathiae ATCC 19414. Proteins placed by automatic annotation (unreviewed entries).

Member: galactokinase (EC 2.7.1.6). Genes: galK (HMPREF0357_11292, E7FWB5)
  alpha-D-galactose + ATP = alpha-D-galactose 1-phosphate + ADP + H(+) [RHEA:13553]
Member: UDP-glucose 4-epimerase (EC 5.1.3.2). Genes: galE (HMPREF0357_11023, E7FVJ6)
  UDP-alpha-D-glucose = UDP-alpha-D-galactose [RHEA:22168]

Pathway: galactose metabolism (carbohydrate metabolism) in Erysipelothrix rhusiopathiae ATCC 19414.
